L-tryptophan biosynthesis in Methylophilus rhizosphaerae

Class: Amino-acid biosynthesis. Proteins placed by automatic annotation (unreviewed entries).

Sub-pathway: L-tryptophan from chorismate
Step 1 of 5: anthranilate synthase (EC 4.1.3.27). Genes: trpE (SAMN05192566_2357, A0A1G9EF15)
  chorismate + L-glutamine = anthranilate + pyruvate + L-glutamate + H(+) [RHEA:21732]
Step 2 of 5: anthranilate phosphoribosyltransferase (EC 2.4.2.18). Genes: trpD (SAMN05192566_2355, A0A1G9EEZ8)
  N-(5-phospho-beta-D-ribosyl)anthranilate + diphosphate = 5-phospho-alpha-D-ribose 1-diphosphate + anthranilate [RHEA:11768]
Step 3 of 5: phosphoribosylanthranilate isomerase (EC 5.3.1.24). Genes: trpF (SAMN05192566_0067, A0A1G8Z3G5)
  N-(5-phospho-beta-D-ribosyl)anthranilate = 1-(2-carboxyphenylamino)-1-deoxy-D-ribulose 5-phosphate [RHEA:21540]
Step 4 of 5: indole-3-glycerol-phosphate synthase (EC 4.1.1.48). Genes: trpC (SAMN05192566_2353, A0A1G9EEV1)
  1-(2-carboxyphenylamino)-1-deoxy-D-ribulose 5-phosphate + H(+) = (1S,2R)-1-C-(indol-3-yl)glycerol 3-phosphate + CO2 + H2O [RHEA:23476]
Step 5 of 5: tryptophan synthase (EC 4.2.1.20). Genes: trpB (SAMN05192566_0066, A0A1G8Z3B8), trpA (SAMN05192566_0065, A0A1G8Z3C5)
  (1S,2R)-1-C-(indol-3-yl)glycerol 3-phosphate + L-serine = D-glyceraldehyde 3-phosphate + L-tryptophan + H2O [RHEA:10532]
